Organism: Eucalyptus grandis
Source: EgrandisCyc enzyme list, placed on PMN pathways by enzyme name (computationally predicted pathway/genome database)

Steps:
1. D-glucopyranose 6-phosphate <=> α-D-glucopyranose 1-phosphate (EC 5.4.2.2)
   enzyme: phosphoglucomutase, encoded by Eucgr.G02157, Eucgr.B02929, Eucgr.B02942, Eucgr.J01084, Eucgr.K00185
2. α-D-glucopyranose 1-phosphate + UTP + H+ <=> UDP-α-D-glucose + diphosphate (EC 2.7.7.64, 2.7.7.9)
   no enzyme is linked to this step in the database

Genes (5): Eucgr.G02157, Eucgr.B02929, Eucgr.B02942, Eucgr.J01084, Eucgr.K00185

The pathway described above is: UDP-α-D-glucose biosynthesis I

Identifier: PWY-7343
Synonyms: UDP-D-glucose biosynthesis
Pathway class: UDP-sugar Biosynthesis
Part of: sucrose biosynthesis I (from photosynthesis)
Evidence in the reference record: experimental

Summary (from the reference record of this pathway):
D-glucose is an extremely abundant monosaccharide that is used as an energy source in most organisms, from bacteria to humans. In humans D-glucose is the key source of energy, through aerobic respiration, but other organisms can also metabolize glucose by anaerobic respiration and fermentation. D-Glucose is also used as a precursor for the synthesis of several important substances, such as cellulose and chitin. Many organisms store glucose as an energy and carbon reserve in the form of polymers such as starch and glycogen. In addition, D-glucose is often added onto certain proteins and lipids through glycosylation, which is often critical for their functioning. The form of D-glucose used in biosynthesis is the activated sugar-nucleotide form, and usually the UDP-derived form UDP-α-D-glucose. This common activated form of glucose participates in a variety of enzymatic reactions in the cell, including the synthesis of many polysaccharaides (such as glycogen, starch, laminarin and cellulose), disaccharides (such as sucrose and α,α-trehalose) and a very large number of β-glucosides. It is also the starting molecule for the synthesis of many modified sugars that participate in the synthesis of surface polysaccharides such as the O-antigens of Gram-negative bacteria and the S-layer of Gram-positive bacteria (see superpathway of UDP-glucose-derived O-antigen building blocks biosynthesis). UDP-α-D-glucose can be converted by the enzyme EC 5.1.3.2, UDP-glucose 4-epimerase into UDP-α-D-galactose, which is a precursor for many polysaccharides on its own. It has been suggested that UDP-D-glucose can also act as an extracellular signaling molecule [PMID 12695547].
